methylglyoxal degradation I

Organism: Oryza sativa japonica Nipponbare
Source: RiceCyc 3.0 (computationally predicted pathway/genome database)

Identifier: PWY-5386
Pathway class: Methylglyoxal Detoxification; Aldehydes
Linked pathways: methylglyoxal -> acetone degradation (to methylglyoxal) -> threonine degradation III (to methylglyoxal); pyruvate -> pyruvate dehydrogenase complex
Expected taxonomic range: Metazoa; Fungi; Bacteria
Evidence: computational

Reaction steps:
1. methylglyoxal + glutathione => S-lactoyl-glutathione (EC 4.4.1.5; GLYOXI-RXN)
   enzyme: lactoylglutathione lyase, encoded by LOC_Os08g09250.1 (LOC_OS08G09250.1), LOC_Os05g14194.1 (LOC_OS05G14194.1), LOC_Os05g22970.1 (LOC_OS05G22970.1), LOC_Os02g17920.1 (LOC_OS02G17920.1), LOC_Os07g46360.1 (LOC_OS07G46360.1), LOC_Os07g06660.1 (LOC_OS07G06660.1), LOC_Os05g07940.1 (LOC_OS05G07940.1), LOC_Os03g45720.1 (LOC_OS03G45720.1), LOC_Os01g07850.1 (LOC_OS01G07850.1)
2. S-lactoyl-glutathione + H2O => glutathione + D-lactate (EC 3.1.2.6; GLYOXII-RXN)
   enzyme: hydroxyacylglutathione hydrolase, encoded by LOC_Os09g34100.1 (LOC_OS09G34100.1), LOC_Os03g21460.1 (LOC_OS03G21460.1), LOC_Os01g47690.1 (LOC_OS01G47690.1)
3. an acceptor + D-lactate => a reduced acceptor + pyruvate (EC 1.1.2.4; DLACTDEHYDROGFAD-RXN)
   no enzyme is linked to this step in the database

Genes (12): LOC_Os08g09250.1, LOC_Os05g14194.1, LOC_Os05g22970.1, LOC_Os02g17920.1, LOC_Os07g46360.1, LOC_Os07g06660.1, LOC_Os05g07940.1, LOC_Os03g45720.1, LOC_Os01g07850.1, LOC_Os09g34100.1, LOC_Os03g21460.1, LOC_Os01g47690.1
